# Protein translocation > nucleus > nucleocytoplasmic transport > cargo receptor activities > import karyopherin (IMB4)

Organism: Elaeis guineensis
Source: MapMan bin assignment (PLAZA 5.0)

Genes assigned to this bin (1):
- p5.00_sc00001_p0838

Identifier: 23.5.1.2.5
Parent bin: Protein translocation > nucleus > nucleocytoplasmic transport > cargo receptor activities
